L-phenylalanine biosynthesis in Hebeloma cylindrosporum

Class: Amino-acid biosynthesis. Proteins placed by automatic annotation (unreviewed entries).

Other members. Genes: M413DRAFT_16122 (A0A0C2Z4J0)
